Pentose phosphate pathway in Cyprinus carpio

Class: Carbohydrate degradation. Proteins placed by automatic annotation (unreviewed entries).

Sub-pathway: D-ribose 5-phosphate from D-ribulose 5-phosphate (non-oxidative stage)
Step 1 of 1: ribose-5-phosphate isomerase (EC 5.3.1.6). Genes: ENSCCRG00010038870.1 (A0A8C1ND25)
  aldehydo-D-ribose 5-phosphate = D-ribulose 5-phosphate [RHEA:14657]

Sub-pathway: D-glyceraldehyde 3-phosphate and beta-D-fructose 6-phosphate from D-ribose 5-phosphate and D-xylulose 5-phosphate (non-oxidative stage)
Step 2 of 3: transaldolase (EC 2.2.1.2). Genes: taldo1 (A0A8C1Q317)
  D-sedoheptulose 7-phosphate + D-glyceraldehyde 3-phosphate = D-erythrose 4-phosphate + beta-D-fructose 6-phosphate [RHEA:17053]

Sub-pathway: D-ribulose 5-phosphate from D-glucose 6-phosphate (oxidative stage)
Step 1 of 3: glucose-6-phosphate dehydrogenase (NADP(+)) (EC 1.1.1.49); glucose-6-phosphate dehydrogenase [NAD(P)(+)] (EC 1.1.1.363). Genes: g6pd (Q8JFG9), LOC109092716 (A0A8C1G7F5), LOC109092714 (A0A8C1K8L0)
  D-glucose 6-phosphate + NADP(+) = 6-phospho-D-glucono-1,5-lactone + NADPH + H(+) [RHEA:15841]
Step 2 of 3: 6-phosphogluconolactonase (EC 3.1.1.31). Genes: ENSCCRG00010015675.1 (A0A8C1JRQ4), ENSCCRG00010051889.1 (A0A8C1RPU0)
  6-phospho-D-glucono-1,5-lactone + H2O = 6-phospho-D-gluconate + H(+) [RHEA:12556]

Not placed at a step:
Other members. Genes: ENSCCRG00010003277.1 (A0A8C1GEF4), taldo1 (A0A8C1IFC1), ENSCCRG00010021400.1 (A0A8C1KP55), ENSCCRG00010053024.1 (A0A8C1RVY5)
